L-arginine biosynthesis in Nitratireductor arenosus

Class: Amino-acid biosynthesis. Proteins placed by automatic annotation (unreviewed entries).

Sub-pathway: N(2)-acetyl-L-ornithine from L-glutamate
Step 1 of 4: amino-acid N-acetyltransferase (EC 2.3.1.1); glutamate N-acetyltransferase (EC 2.3.1.35). Genes: argJ (GN330_02865, A0A844QDT5)
  L-glutamate + acetyl-CoA = N-acetyl-L-glutamate + CoA + H(+) [RHEA:24292]
  N(2)-acetyl-L-ornithine + L-glutamate = N-acetyl-L-glutamate + L-ornithine [RHEA:15349]
Step 2 of 4: acetylglutamate kinase (EC 2.7.2.8). Genes: argB (GN330_13720, A0A844QJY0)
  N-acetyl-L-glutamate + ATP = N-acetyl-L-glutamyl 5-phosphate + ADP [RHEA:14629]
Step 3 of 4: N-acetyl-gamma-glutamyl-phosphate reductase (EC 1.2.1.38). Genes: argC (GN330_18350, A0A844QI89)
  N-acetyl-L-glutamate 5-semialdehyde + phosphate + NADP(+) = N-acetyl-L-glutamyl 5-phosphate + NADPH + H(+) [RHEA:21588]
Step 4 of 4: acetylornithine transaminase (EC 2.6.1.11). Genes: argD (GN330_14930, A0A844QKR0)
  N(2)-acetyl-L-ornithine + 2-oxoglutarate = N-acetyl-L-glutamate 5-semialdehyde + L-glutamate [RHEA:18049]

Sub-pathway: carbamoyl phosphate from bicarbonate
Step 1 of 1: carbamoyl-phosphate synthase (glutamine-hydrolyzing) (EC 6.3.5.5). Genes: carA (GN330_07275, A0A844QG55)
  hydrogencarbonate + L-glutamine + 2 ATP + H2O = carbamoyl phosphate + L-glutamate + 2 ADP + phosphate + 2 H(+) [RHEA:18633]
  L-glutamine + H2O = L-glutamate + NH4(+) [RHEA:15889]
Step 1 of 1: carbamoyl-phosphate synthase (glutamine-hydrolyzing) (EC 6.3.5.5); carbamoyl-phosphate synthase (ammonia) (EC 6.3.4.16). Genes: carB (GN330_07245, A0A844QCQ2)
  hydrogencarbonate + L-glutamine + 2 ATP + H2O = carbamoyl phosphate + L-glutamate + 2 ADP + phosphate + 2 H(+) [RHEA:18633]
  hydrogencarbonate + NH4(+) + 2 ATP = carbamoyl phosphate + 2 ADP + phosphate + 2 H(+) [RHEA:18029]

Sub-pathway: L-arginine from L-ornithine and carbamoyl phosphate
Step 2 of 3: argininosuccinate synthase (EC 6.3.4.5). Genes: argG (GN330_04175, A0A844QB59)
  L-citrulline + L-aspartate + ATP = 2-(N(omega)-L-arginino)succinate + AMP + diphosphate + H(+) [RHEA:10932]
Step 3 of 3: argininosuccinate lyase (EC 4.3.2.1). Genes: argH (GN330_12435, A0A844QJB0)
  2-(N(omega)-L-arginino)succinate = fumarate + L-arginine [RHEA:24020]
